Transferases: transferring phosphorus-containing groups (EC 2.7) in the metabolic network rhea_FLAPJ of Flavobacterium psychrophilum (strain ATCC 49511 / DSM 21280 / CIP 103535 / JIP02/86)

- NAD(+) kinase: ADP + NADP(+) + H(+) <=> NAD(+) + ATP [generic compartment 1]. Genes: FP2093. EC 2.7.1.23
- pantothenate kinase: ADP + H(+) + (R)-4'-phosphopantothenate <=> ATP + (R)-pantothenate [generic compartment 1]. Genes: FP2434. EC 2.7.1.33
- shikimate kinase: ADP + 3-phosphoshikimate + H(+) <=> ATP + shikimate [generic compartment 1]. Genes: FP1443. EC 2.7.1.71
- nucleoside-diphosphate kinase: ADP + a ribonucleoside 5'-triphosphate <=> ATP + a ribonucleoside 5'-diphosphate [generic compartment 1]. Genes: FP1409. EC 2.7.4.6
- DNA-directed RNA polymerase: RNA(n) + a ribonucleoside 5'-triphosphate <=> diphosphate + RNA(n+1) [generic compartment 1]. Genes: FP1313 or FP1176 or FP1175. EC 2.7.7.6
- polyribonucleotide nucleotidyltransferase: RNA(n) + a ribonucleoside 5'-diphosphate <=> RNA(n+1) + phosphate [generic compartment 1]. Genes: FP2046. EC 2.7.7.8
- 3-deoxy-manno-octulosonate cytidylyltransferase: CTP + 3-deoxy-alpha-D-manno-oct-2-ulosonate <=> diphosphate + CMP-3-deoxy-beta-D-manno-octulosonate [generic compartment 1]. Genes: FP0981. EC 2.7.7.38
- nucleoside-diphosphate kinase: ADP + a 2'-deoxyribonucleoside 5'-triphosphate <=> ATP + a 2'-deoxyribonucleoside 5'-diphosphate [generic compartment 1]. Genes: FP1409. EC 2.7.4.6
- nicotinate-nucleotide adenylyltransferase: deamido-NAD(+) + diphosphate <=> nicotinate beta-D-ribonucleotide + ATP + H(+) [generic compartment 1]. Genes: FP0143. EC 2.7.7.18
- UMP kinase: UDP + ADP <=> UMP + ATP [generic compartment 1]. Genes: FP0435. EC 2.7.4.22
- pantetheine-phosphate adenylyltransferase: 3'-dephospho-CoA + diphosphate <=> ATP + H(+) + (R)-4'-phosphopantetheine [generic compartment 1]. Genes: FP0654. EC 2.7.7.3
- (d)CMP kinase: CDP + ADP <=> CMP + ATP [generic compartment 1]. Genes: FP1712. EC 2.7.4.25
- phospho-N-acetylmuramoyl-pentapeptide-transferase: UMP + di-trans,octa-cis-undecaprenyl diphospho-N-acetyl-alpha-D-muramoyl-L-alanyl-D-glutamyl-meso-2,6-diaminopimeloyl-D-alanyl-D-alanine <=> di-trans,octa-cis-undecaprenyl phosphate + UDP-N-acetyl-alpha-D-muramoyl-L-alanyl-gamma-D-glutamyl-meso-2,6-diaminopimeloyl-D-alanyl-D-alanine [generic compartment 1]. Genes: FP2060. EC 2.7.8.13
- tetraacyldisaccharide 4'-kinase: ADP + a lipid IVA <=> a lipid A disaccharide + ATP [generic compartment 1]. Genes: FP1473. EC 2.7.1.130
- adenylate kinase: 2 ADP <=> AMP + ATP [generic compartment 1]. Genes: FP1359. EC 2.7.4.3
- (d)CMP kinase: ADP + dCDP <=> ATP + dCMP [generic compartment 1]. Genes: FP1712. EC 2.7.4.25
